A KEGG organism pathway
Organism: Sutcliffiella horikoshii (Prokaryotes > Bacteria > Bacilli > Sutcliffiella)
Genes are placed on KEGG's reference pathway by orthology. The organism may not use every step.

[Interactions and regulation (reference wiring, genes placed by orthology)]
* B4U37_16905 [iscS]/B4U37_15725 [iscS]/B4U37_15910 [iscS] activates B4U37_12425 [TST].
* B4U37_16905 [iscS]/B4U37_15725 [iscS]/B4U37_15910 [iscS] activates B4U37_18695 [tusA].
* B4U37_16905 [iscS]/B4U37_15725 [iscS]/B4U37_15910 [iscS] activates B4U37_16900 [thiI].
* B4U37_16900 [thiI] binds B4U37_06165 [thiF].
* B4U37_06155 [thiS] activates B4U37_06165 [thiF].

[Genes]
* B4U37_16905: cysteine desulfurase NifS [K04487; EC 2.8.1.7]
* B4U37_15725: cysteine desulfurase NifS [K04487; EC 2.8.1.7]
* B4U37_15910: cysteine desulfurase [K04487; EC 2.8.1.7]
* B4U37_12425: sulfurtransferase [K01011; EC 2.8.1.1, 2.8.1.2]
* B4U37_18695: hypothetical protein [K04085; EC 2.8.1.-]
* B4U37_02045: tRNA 2-thiouridine(34) synthase MnmA [K00566; EC 2.8.1.13]
* B4U37_15720: tRNA 2-thiouridine(34) synthase MnmA [K00566; EC 2.8.1.13]
* B4U37_16900: tRNA 4-thiouridine(8) synthase ThiI [K03151; EC 2.8.1.4]
* B4U37_06155: thiamine biosynthesis protein ThiS [K03154]
* B4U37_06165: thiamine biosynthesis protein MoeB [K03148; EC 2.7.7.73]

The pathway described above: Sulfur relay system - Sutcliffiella horikoshii
KEGG pathway bhk04122
Class: Genetic Information Processing > Folding, sorting and degradation

Ubiquitin and ubiquitin-like proteins (Ubls) are signalling messengers that control many cellular functions, such as cell proliferation, apoptosis, and DNA repair. It is suggested that Ub-protein modification evolved from prokaryotic sulfurtransfer systems. Molybdenum cofactor (Moco) and thiamin are sulfur-containing cofactors whose biosynthesis includes a key sulfur transfer step that uses unique sulfur carrier proteins, MoaD and ThiS. Ubiquitin, MoaD, and ThiS are all structurally related proteins whose C-termini are activated through adenylation by homologous E1-like enzymes. s2T biosynthesis may share similar chemistry with Moco and thiamin synthesis. In Saccharomyces cerevisiae, Urm1 and Uba4 function as part of a ubl protein conjugation system, though they have sequence homology to bacterial sulfur-transfer enzymes and the ability to function in sulfur transfer.
